Alanine, aspartate and glutamate metabolism - Apis florea (little honeybee)
KEGG pathway aflr00250
Organism: Apis florea (little honeybee) (Eukaryotes > Animals > Insects > Hymenoptera)
Genes are placed on KEGG's reference pathway by orthology. The organism may not use every step.
Class: Metabolism > Amino acid metabolism

GABA (gamma-Aminobutyrate) shunt (module M00027, complete in this genome):
1) L-Glutamate => 4-Aminobutanoate. L-Glutamate <=> 4-Aminobutanoate + CO2 (R00261, EC 4.1.1.15). Catalysed by glutamate decarboxylase: Gad1 (100870977).
2) 4-Aminobutanoate <=> Succinate semialdehyde. 4-Aminobutanoate + 2-Oxoglutarate <=> Succinate semialdehyde + L-Glutamate (R01648, EC 2.6.1.19). Catalysed by 4-aminobutyrate aminotransferase / (S)-3-amino-2-methylpropionate transaminase: Gabat (100865922), 100862928.
3) Succinate semialdehyde => Succinate. Succinate semialdehyde + NAD+ + H2O <=> Succinate + NADH + H+ (R00713, EC 1.2.1.24). Catalysed by succinate-semialdehyde dehydrogenase: Ssadh (100868641).

Further reactions:
  L-Glutamate <=> Ammonia + 2-Oxoglutarate. L-Glutamate + NAD+ + H2O <=> 2-Oxoglutarate + Ammonia + NADH + H+ (R00243, EC 1.4.1.3). Catalysed by glutamate dehydrogenase (NAD(P)+): Gdh (100865204).
  L-Glutamine + 2-Oxoglutarate => L-Glutamate. 2 L-Glutamate + NAD+ <=> L-Glutamine + 2-Oxoglutarate + NADH + H+ (R00093, EC 1.4.1.14). Catalysed by glutamate synthase (NADH): 100863333.
  L-Glutamate <=> Ammonia + 2-Oxoglutarate. L-Glutamate + NADP+ + H2O <=> 2-Oxoglutarate + Ammonia + NADPH + H+ (R00248, EC 1.4.1.3). Catalysed by glutamate dehydrogenase (NAD(P)+): Gdh.
  L-Glutamate => L-Glutamine. ATP + L-Glutamate + Ammonia <=> ADP + Orthophosphate + L-Glutamine (R00253, EC 6.3.1.2). Catalysed by glutamine synthetase: Gs2 (100871972).
  L-Glutamine => Ammonia + L-Glutamate. L-Glutamine + H2O <=> L-Glutamate + Ammonia (R00256, EC 3.5.1.2, 6.3.5.5). Catalysed by glutaminase: GLS (100863837); carbamoyl-phosphate synthase / aspartate carbamoyltransferase / dihydroorotase: rudimentary (100866160).
  L-Glutamine => Carbamoyl phosphate. 2 ATP + L-Glutamine + HCO3- + H2O <=> 2 ADP + Orthophosphate + L-Glutamate + Carbamoyl phosphate (R00575, EC 6.3.5.5). Catalysed by carbamoyl-phosphate synthase / aspartate carbamoyltransferase / dihydroorotase: rudimentary.
  L-Glutamine => D-Glucosamine 6-phosphate. L-Glutamine + D-Fructose 6-phosphate <=> L-Glutamate + D-Glucosamine 6-phosphate (R00768, EC 2.6.1.16). Catalysed by glutamine---fructose-6-phosphate transaminase (isomerizing): Gfat2 (100869490).
  L-Glutamine => 5-Phosphoribosylamine. 5-Phosphoribosylamine + Diphosphate + L-Glutamate <=> L-Glutamine + 5-Phospho-alpha-D-ribose 1-diphosphate + H2O (R01072, EC 2.4.2.14). Catalysed by amidophosphoribosyltransferase: 100872455.
  (S)-1-Pyrroline-5-carboxylate <=> L-Glutamate. (S)-1-Pyrroline-5-carboxylate + NAD+ + 2 H2O <=> L-Glutamate + NADH + H+ (R00707, EC 1.2.1.88). Catalysed by 1-pyrroline-5-carboxylate dehydrogenase: P5CDh1 (100866024).
  (S)-1-Pyrroline-5-carboxylate <=> L-Glutamate. (S)-1-Pyrroline-5-carboxylate + NADP+ + 2 H2O <=> L-Glutamate + NADPH + H+ (R00708, EC 1.2.1.88). Catalysed by 1-pyrroline-5-carboxylate dehydrogenase: P5CDh1.
  L-Alanine <=> Pyruvate. L-Alanine + 2-Oxoglutarate <=> Pyruvate + L-Glutamate (R00258, EC 2.6.1.2). Catalysed by alanine transaminase: 100869742.
  L-Alanine => Pyruvate. L-Alanine + Glyoxylate <=> Pyruvate + Glycine (R00369, EC 2.6.1.44). Catalysed by alanine-glyoxylate transaminase / (R)-3-amino-2-methylpropionate-pyruvate transaminase: 100871018; alanine-glyoxylate transaminase / serine-glyoxylate transaminase / serine-pyruvate transaminase: Agxt (100865312).
  L-Aspartate <=> Oxaloacetate. L-Aspartate + 2-Oxoglutarate <=> Oxaloacetate + L-Glutamate (R00355, EC 2.6.1.1). Catalysed by aspartate aminotransferase, cytoplasmic: Got1 (100868252); aspartate aminotransferase, mitochondrial: Got2 (100868975).
  D-Aspartate => Oxaloacetate. D-Aspartate + H2O + Oxygen <=> Oxaloacetate + Ammonia + Hydrogen peroxide (R00359, EC 1.4.3.1). Catalysed by D-aspartate oxidase: Daao1 (100867781).
  L-Asparagine => L-Aspartate. L-Asparagine + H2O <=> L-Aspartate + Ammonia (R00485, EC 3.5.1.1). Catalysed by L-asparaginase / beta-aspartyl-peptidase: 105736153, 100871351.
  L-Aspartate <=> L-Asparagine. ATP + L-Aspartate + L-Glutamine + H2O <=> AMP + Diphosphate + L-Asparagine + L-Glutamate (R00578, EC 6.3.5.4). Catalysed by asparagine synthase (glutamine-hydrolysing): AsnS (100863169).
  L-Aspartate => N6-(1,2-Dicarboxyethyl)-AMP. GTP + IMP + L-Aspartate <=> GDP + Orthophosphate + N6-(1,2-Dicarboxyethyl)-AMP (R01135, EC 6.3.4.4). Catalysed by adenylosuccinate synthase: Adss (100870758).
  N6-(1,2-Dicarboxyethyl)-AMP => Fumarate. N6-(1,2-Dicarboxyethyl)-AMP <=> Fumarate + AMP (R01083, EC 4.3.2.2). Catalysed by adenylosuccinate lyase: Adsl (100867208).
  L-Aspartate => N-Carbamoyl-L-aspartate. Carbamoyl phosphate + L-Aspartate <=> Orthophosphate + N-Carbamoyl-L-aspartate (R01397, EC 2.1.3.2). Catalysed by carbamoyl-phosphate synthase / aspartate carbamoyltransferase / dihydroorotase: rudimentary.
  L-Aspartate => N-(L-Arginino)succinate. ATP + L-Citrulline + L-Aspartate <=> AMP + Diphosphate + N-(L-Arginino)succinate (R01954, EC 6.3.4.5). Catalysed by argininosuccinate synthase: Ass (100863754).
  N-(L-Arginino)succinate => Fumarate. N-(L-Arginino)succinate <=> Fumarate + L-Arginine (R01086, EC 4.3.2.1). Catalysed by argininosuccinate lyase: Argl (100863527).

Compounds on the reference map, across all species:
Ammonia; Pyruvate; L-Glutamate; 2-Oxoglutarate; Oxaloacetate; L-Alanine; Succinate; L-Aspartate; L-Glutamine; Fumarate; L-Asparagine; Citrate; Carbamoyl phosphate; Succinate semialdehyde; 4-Aminobutanoate; D-Glucosamine 6-phosphate; D-Aspartate; N-Carbamoyl-L-aspartate; 2-Oxoglutaramate; N-Acetyl-L-aspartate; 2-Oxosuccinamate; 5-Phosphoribosylamine; N-(L-Arginino)succinate; N6-(1,2-Dicarboxyethyl)-AMP; (S)-1-Pyrroline-5-carboxylate; N-Acetylaspartylglutamate; beta-Citryl-L-glutamate; N-Acetylaspartylglutamylglutamate

Modules complete in this genome:
  GABA (gamma-Aminobutyrate) shunt (M00027)

Related pathways:
  Glycolysis / Gluconeogenesis; Citrate cycle (TCA cycle); Arginine biosynthesis; Purine metabolism; Pyrimidine metabolism; Glycine, serine and threonine metabolism; Arginine and proline metabolism; Histidine metabolism; beta-Alanine metabolism; D-Amino acid metabolism; Glutathione metabolism; Amino sugar and nucleotide sugar metabolism; Pyruvate metabolism; Glyoxylate and dicarboxylate metabolism; Butanoate metabolism; Nicotinate and nicotinamide metabolism; Pantothenate and CoA biosynthesis; Porphyrin metabolism; Nitrogen metabolism
